Pathway: Two-component system - Staphylococcus casei
KEGG pathway scaq02020
Organism: Staphylococcus casei (Prokaryotes > Bacteria > Bacilli > Staphylococcus)
Derived from the reference map by orthology, which does not show that the pathway is active here.
Class: Environmental Information Processing > Signal transduction

Two-component signal transduction systems enable bacteria to sense, respond, and adapt to changes in their environment or in their intracellular state. Each two-component system consists of a sensor protein-histidine kinase (HK) and a response regulator (RR). In the prototypical two-component pathway, the sensor HK phosphorylates its own conserved His residue in response to a signal(s) in the environment. Subsequently, the phosphoryl group of HK is transferred onto a specific Asp residue on the RR. The activated RR can then effect changes in cellular physiology, often by regulating gene expression. Two-component pathways thus often enable cells to sense and respond to stimuli by inducing changes in transcription.

## Interactions and regulation (reference wiring, genes placed by orthology)
* Key: -> activation, -| inhibition, => induced expression, =| repressed expression, --- binding, -+- dissociation, ..> indirect effect, -/- lost interaction, ... state change.
* Orthophosphate is linked to QMO72_06100 [phoR] (relation type not given)
* QMO72_06100 [phoR] -> QMO72_06095 [phoB1] (phosphorylation)
* QMO72_06095 [phoB1] => QMO72_03155 [ALP]
* QMO72_04765 [vraS] -> QMO72_04770 [vraR] (phosphorylation)
* Oxygen is linked to QMO72_07105 [resE] (relation type not given)
* QMO72_07105 [resE] -> QMO72_07100 [resD] (phosphorylation)
* QMO72_07100 [resD] => QMO72_09050 [COX15]
* walK -> yycF (phosphorylation)
* Oxygen is linked to QMO72_02735 [nreB] (relation type not given)
* QMO72_02735 [nreB] -> nreC (phosphorylation)
* nreC => QMO72_02745 [narT]; nreA; QMO72_02735 [nreB]; nreC; QMO72_02710 [narG]; narH; narJ; narI
* QMO72_13335 [ydfH] -> QMO72_13340 [ydfI] (phosphorylation)
* QMO72_13340 [ydfI] => QMO72_13345 [ydfJ]
* QMO72_11010 [graS] -> QMO72_11015 [graR] (phosphorylation)
* QMO72_11015 [graR] => dltA; dltB; dltC; dltD
* QMO72_07420 [arlS] -> QMO72_07415 [arlR] (phosphorylation)
* (S)-Malate is linked to dcuS (relation type not given)
* dcuS -> QMO72_13065 [malR]
* QMO72_13065 [malR] => QMO72_06055 [ME2]/QMO72_13075 [ME2]; QMO72_13070 [maeN]
* QMO72_02535 [lytS] -> QMO72_02530 [lytT] (phosphorylation)
* QMO72_02530 [lytT] => lrgA; lrgB
* QMO72_04455 [agrD] is linked to QMO72_04450 [agrC] via AIP-1/AIP-2/AIP-3
* QMO72_04450 [agrC] -> QMO72_04445 [agrA] (phosphorylation)

## Genes
* QMO72_06100: ATP-binding protein [K07636; EC 2.7.13.3]
* QMO72_06095: response regulator transcription factor [K07658]
* QMO72_03155: alkaline phosphatase [K01077; EC 3.1.3.1]
* QMO72_07580: PstS family phosphate ABC transporter substrate-binding protein [K02040]
* QMO72_05900: S1C family serine protease [K04771; EC 3.4.21.107]
* QMO72_07105: ATP-binding protein [K07651; EC 2.7.13.3]
* QMO72_07100: response regulator transcription factor [K07775]
* QMO72_09050: heme A synthase [K02259; EC 1.17.99.9]
* walK (QMO72_00120): cell wall metabolism sensor histidine kinase WalK [K07652; EC 2.7.13.3]
* yycF (QMO72_00115): response regulator YycF [K07668]
* dnaA (QMO72_00005): chromosomal replication initiator protein DnaA [K02313]
* QMO72_01795: ABC transporter ATP-binding protein [K11631]
* QMO72_01800: ABC transporter permease [K11632]
* QMO72_11010: sensor histidine kinase [K19077; EC 2.7.13.3]
* QMO72_11015: response regulator transcription factor [K19078]
* dltA (QMO72_09900): D-alanine--poly(phosphoribitol) ligase subunit DltA [K03367; EC 6.1.1.13]
* dltB (QMO72_09895): D-alanyl-lipoteichoic acid biosynthesis protein DltB [K03739]
* dltC (QMO72_09890): D-alanine--poly(phosphoribitol) ligase subunit 2 [K14188; EC 6.1.1.13]
* dltD (QMO72_09885): D-alanyl-lipoteichoic acid biosynthesis protein DltD [K03740]
* QMO72_04660: M15 family metallopeptidase [K07260; EC 3.4.17.14]
* QMO72_07420: HAMP domain-containing histidine kinase [K18940; EC 2.7.13.3]
* QMO72_07415: response regulator transcription factor [K18941]
* kapB (QMO72_09795): sporulation phosphorelay system protein KapB [K06347]
* dcuS (QMO72_13060): DcuS/MalK family sensor histidine kinase [K11614; EC 2.7.13.3]
* QMO72_13065: response regulator [K11615]
* QMO72_06055: malic enzyme-like NAD(P)-binding protein [K00027; EC 1.1.1.38]
* QMO72_13075: NADP-dependent malic enzyme [K00027; EC 1.1.1.38]
* QMO72_13070: 2-hydroxycarboxylate transporter family protein [K11616]
* QMO72_02535: sensor histidine kinase [K07704; EC 2.7.13.3]
* QMO72_02530: response regulator transcription factor LytR [K07705]
* lrgA (QMO72_02525): antiholin-like murein hydrolase modulator LrgA [K05338]
* lrgB (QMO72_02520): antiholin-like protein LrgB [K05339]
* QMO72_04460: accessory gene regulator AgrB [K07813]
* QMO72_04455: cyclic lactone autoinducer peptide [K07800]
* QMO72_04450: GHKL domain-containing protein [K07706; EC 2.7.13.3]
* QMO72_04445: LytTR family DNA-binding domain-containing protein [K07707]
* QMO72_02710: nitrate reductase subunit alpha [K00370; EC 1.7.5.1, 1.7.99.-]
* narH (QMO72_02715): nitrate reductase subunit beta [K00371; EC 1.7.5.1, 1.7.99.-]
* narI (QMO72_02725): respiratory nitrate reductase subunit gamma [K00374; EC 1.7.5.1, 1.7.99.-]
* narJ (QMO72_02720): nitrate reductase molybdenum cofactor assembly chaperone [K00373]
* QMO72_11535: fatty acid desaturase [K10255; EC 1.14.19.23, 1.14.19.45]
* QMO72_04765: sensor histidine kinase [K07681; EC 2.7.13.3]
* QMO72_04770: response regulator transcription factor [K07694]
* QMO72_02735: histidine kinase [K07683; EC 2.7.13.3]
* nreC (QMO72_02740): nitrate respiration regulation response regulator NreC [K07696]
* nreA (QMO72_02730): nitrate respiration regulation accessory nitrate sensor NreA [K10851]
* QMO72_02745: nitrate/nitrite transporter [K10850]
* QMO72_13335: sensor histidine kinase [K11623; EC 2.7.13.3]
* QMO72_13340: response regulator transcription factor [K11624]
* QMO72_13345: MMPL family transporter [K11625]
* QMO72_00715: glutamine synthetase family protein [K01915; EC 6.3.1.2]
* glnA (QMO72_08060): type I glutamate--ammonia ligase [K01915; EC 6.3.1.2]
* QMO72_01905: thiolase family protein [K00626; EC 2.3.1.9]
* QMO72_11430: acetyl-CoA C-acyltransferase [K00626; EC 2.3.1.9]
* QMO72_09200: cytochrome ubiquinol oxidase subunit I [K00425; EC 7.1.1.7]
* QMO72_09195: cytochrome d ubiquinol oxidase subunit II [K00426; EC 7.1.1.7]
* QMO72_04785: low molecular weight protein-tyrosine-phosphatase [K25307; EC 3.1.3.48]
* wecB (QMO72_04095): UDP-N-acetylglucosamine 2-epimerase (non-hydrolyzing) [K01791; EC 5.1.3.14]
